Organism: Medicago truncatula
Source: MapMan bin assignment (PLAZA 5.0)

Genes assigned to this bin (1):
- Medtr2g019450

MapMan bin: Lipid metabolism > lipid degradation > sphingolipid degradation > ceramidase activities > alkaline ceramidase (TOD1)
Identifier: 5.7.5.2.3
Parent bin: Lipid metabolism > lipid degradation > sphingolipid degradation > ceramidase activities
